One subsystem of EMBL GEMs Paenibacillus pasadenensis DSM 19293, a genome-scale metabolic model of Paenibacillus pasadenensis DSM 19293: 20 reactions and 28 genes.
The model file names no subsystems; reactions are grouped by the subsystem or pathway that their identifiers have in BiGG, VMH, KEGG or MetaCyc, so a group may be only a fragment of its pathway.

reaction | equation | compartment | EC | gene rule | PMID
Enolase | D-Glycerate 2-phosphate <-> H2O + Phosphoenolpyruvate | cytosol | 4.2.1.11 | WP_028599302.1 | -
Pyruvate kinase | ADP + H+ + Phosphoenolpyruvate -> ATP + Pyruvate | cytosol | 2.7.1.40 | WP_028599091.1 or WP_028599650.1 or WP_084137396.1 | -
L-lactate dehydrogenase | L-Lactate + NAD+ <-> H+ + NADH + Pyruvate | cytosol | 1.1.1.27 | WP_028598909.1 | -
Pyruvate dehydrogenase | CoA + NAD+ + Pyruvate -> Acetyl-CoA + CO2 + NADH | cytosol | 2.3.1.12 | (WP_028597671.1 and WP_028597672.1 and WP_028597673.1) or (WP_028597670.1 and WP_028597671.1 and WP_028597672.1 and WP_028597673.1) | -
Pyruvate-ferredoxin oxidoreductase | CoA + Pyruvate + 2 Oxidized ferredoxin -> Acetyl-CoA + CO2 + H+ + 2 Reduced ferredoxin | cytosol | 1.2.7.1, 1.2.7.11 | - | -
Glycine-cleavage complex | NAD+ + Dihydrolipolprotein -> H+ + NADH + Lipoylprotein | cytosol | 1.8.1.4 | WP_028597673.1 | -
Hexokinase (D-glucose:ATP) | ATP + D-Glucose -> ADP + D-Glucose 6-phosphate + H+ | cytosol | 2.7.1.2 | WP_028597875.1 or WP_028599290.1 or WP_043111722.1 | -
Glucose-6-phosphate isomerase | D-Glucose 6-phosphate <-> D-Fructose 6-phosphate | cytosol | 5.3.1.9 | WP_028599957.1 | -
Phosphofructokinase | ATP + D-Fructose 6-phosphate -> ADP + D-Fructose 1,6-bisphosphate + H+ | cytosol | 2.7.1.11 | WP_028599503.1 | -
Fructose-bisphosphate aldolase | D-Fructose 1,6-bisphosphate <-> Dihydroxyacetone phosphate + Glyceraldehyde 3-phosphate | cytosol | 4.1.2.13 | WP_028598045.1 | -
Triose-phosphate isomerase | Dihydroxyacetone phosphate <-> Glyceraldehyde 3-phosphate | cytosol | 5.3.1.1 | WP_028599300.1 | -
Glyceraldehyde-3-phosphate dehydrogenase | Glyceraldehyde 3-phosphate + NAD+ + Phosphate <-> 3-Phospho-D-glyceroyl phosphate + H+ + NADH | cytosol | 1.2.1.59 | WP_028599298.1 or WP_052333145.1 | -
Glyceraldehyde-3-phosphate dehydrogenase (NAD(P)+) (phosphorylating) | 3-Phospho-D-glyceroyl phosphate + H+ + NADPH -> Glyceraldehyde 3-phosphate + NADP+ + Phosphate | cytosol | 1.2.1.59 | WP_052333145.1 | -
Fructose-bisphosphatase | D-Fructose 1,6-bisphosphate + H2O -> D-Fructose 6-phosphate + Phosphate | cytosol | 3.1.3.11 | WP_028598556.1 | -
Phosphoglycerate mutase | D-Glycerate 2-phosphate <-> 3-Phospho-D-glycerate | cytosol | 5.4.2.12 | WP_028599757.1 or WP_028600051.1 or WP_052333065.1 | -
1,4-alpha-glucan branching enzyme (glycogen -> bglycogen) | Glycogen -> Branching glycogen | cytosol | 2.4.1.18 | WP_084137413.1 | -
Glycogen debranching enzyme (bglycogen -> glycogen) | Branching glycogen -> Glycogen | cytosol | 2.4.1.18 | - | -
Glycogen phosphorylase | Glycogen + Phosphate -> D-Glucose 1-phosphate | cytosol | - | WP_084137413.1 | -
Glucose-1-phosphate adenylyltransferase | ATP + D-Glucose 1-phosphate + H+ -> ADPglucose + Diphosphate | cytosol | 2.7.7.27 | WP_028599633.1 or WP_043111577.1 or WP_043111928.1 | -
Glycogen synthase (ADPGlc) | ADPglucose -> ADP + Glycogen + H+ | cytosol | 2.4.1.21 | WP_028599635.1 or WP_028599742.1 | -

Genes: WP_028599302.1, WP_028598045.1, WP_028598556.1, WP_028599298.1, WP_052333145.1, WP_028597673.1, WP_084137413.1, WP_028599635.1, WP_028599742.1, WP_028599633.1, WP_043111577.1, WP_043111928.1, WP_028597875.1, WP_028599290.1, WP_043111722.1, WP_028598909.1, WP_028597671.1, WP_028597672.1, WP_028597670.1, WP_028599503.1, WP_028599957.1, WP_028599757.1, WP_028600051.1, WP_052333065.1, WP_028599091.1, WP_028599650.1, WP_084137396.1, WP_028599300.1

Subsystem: Glycolysis / Gluconeogenesis